Organism: Hanseniaspora osmophila. Proteins placed by automatic annotation (unreviewed entries).

Other members. Genes: AWRI3579_g4152 (A0A1E5R337)

Pathway: IMP biosynthesis via salvage pathway (purine metabolism) in Hanseniaspora osmophila.
